Organism: Escherichia coli O157 H7 str Sakai, genome GCF_000008865.2 (Gammaproteobacteria); 13 of 18 orthologous groups of one pathway present.

- GlpA, Glycerol-3-phosphate dehydrogenase (COG0578; EC 1.1.5.3): ECs_3126 (NP_311153.1, 542 aa), ECs_4269 (NP_312296.1, 501 aa)
  a quinone + sn-glycerol 3-phosphate = dihydroxyacetone phosphate + a quinol
- GpsA, Glycerol-3-phosphate dehydrogenase (COG0240; EC 1.1.1.94): ECs_4486 (NP_312513.1, 339 aa)
  (1) sn-glycerol 3-phosphate + NAD(+) = dihydroxyacetone phosphate + NADH + H(+). (2) sn-glycerol 3-phosphate + NADP(+) = dihydroxyacetone phosphate + NADPH + H(+)
- DAK1, Dihydroxyacetone kinase (COG2376; EC 2.7.1.29;EC 2.7.1.121): ECs_1704 (NP_309731.1, 210 aa), ECs_1705 (NP_309732.4, 356 aa)
  dihydroxyacetone + ATP = dihydroxyacetone phosphate + ADP + H(+); dihydroxyacetone + phosphoenolpyruvate = dihydroxyacetone phosphate + pyruvate
- GldA, Glycerol dehydrogenase (COG0371; EC 1.1.1.6): ECs_0638 (NP_308665.1, 362 aa), ECs_4874 (NP_312901.2, 367 aa)
  glycerol + NAD(+) = dihydroxyacetone + NADH + H(+)
- Idi, Isopentenyldiphosphate isomerase (COG1443; EC 5.3.3.2): ECs_3183 (NP_311210.1, 180 aa), ECs_3761 (NP_311788.1, 182 aa)
  isopentenyl diphosphate = dimethylallyl diphosphate
- LldD, Isopentenyl-diphosphate delta-isomerase (COG1304; EC 5.3.3.2): ECs_4483 (NP_312510.1, 396 aa)
  isopentenyl diphosphate = dimethylallyl diphosphate
- Dxr, 1-deoxy-D-xylulose 5-phosphate reductoisomerase (COG0743; EC 1.1.1.267): ECs_0175 (NP_308202.1, 398 aa)
  2-C-methyl-D-erythritol 4-phosphate + NADP(+) = 1-deoxy-D-xylulose 5-phosphate + NADPH + H(+)
- IspA, Geranylgeranyl pyrophosphate synthase (COG0142; EC 2.5.1.10): ECs_0475 (NP_308502.1, 299 aa), ECs_4066 (NP_312093.1, 323 aa)
  isopentenyl diphosphate + (2E)-geranyl diphosphate = (2E,6E)-farnesyl diphosphate + diphosphate
- IspD, 2-C-methyl-D-erythritol 4-phosphate cytidylyltransferase (COG1211; EC 2.7.7.60): ECs_3601 (NP_311628.1, 236 aa)
  2-C-methyl-D-erythritol 4-phosphate + CTP + H(+) = 4-CDP-2-C-methyl-D-erythritol + diphosphate
- IspE, 4-diphosphocytidyl-2-C-methyl-D-erythritol 2-phosphate synthase (COG1947; EC 2.7.1.148): ECs_1713 (NP_309740.1, 283 aa)
  4-CDP-2-C-methyl-D-erythritol + ATP = 4-CDP-2-C-methyl-D-erythritol 2-phosphate + ADP + H(+)
- IspF, 2-C-methyl-D-erythritol 2,4-cyclodiphosphate synthase (COG0245; EC 4.6.1.12): ECs_3600 (NP_311627.1, 159 aa)
  4-CDP-2-C-methyl-D-erythritol 2-phosphate = 2-C-methyl-D-erythritol 2,4-cyclic diphosphate + CMP
- IspG, 4-hydroxy-3-methylbut-2-enyl diphosphate synthase IspG/GcpE (COG0821; EC 1.17.7.1;EC 1.17.7.3): ECs_3377 (NP_311404.1, 372 aa)
  (2E)-4-hydroxy-3-methylbut-2-enyl diphosphate + 2 oxidized [2Fe-2S]-[ferredoxin] + H2O = 2-C-methyl-D-erythritol 2,4-cyclic diphosphate + 2 reduced [2Fe-2S]-[ferredoxin] + H(+); (2E)-4-hydroxy-3-methylbut-2-enyl diphosphate + oxidized [flavodoxin] + H2O + 2 H(+) = 2-C-methyl-D-erythritol 2,4-cyclic diphosphate + reduced [flavodoxin]
- IspH, 4-Hydroxy-3-methylbut-2-enyl diphosphate reductase IspH (COG0761; EC 1.17.7.4): ECs_0032 (NP_308059.1, 316 aa)
  (1) isopentenyl diphosphate + 2 oxidized [2Fe-2S]-[ferredoxin] + H2O = (2E)-4-hydroxy-3-methylbut-2-enyl diphosphate + 2 reduced [2Fe-2S]-[ferredoxin] + 2 H(+). (2) dimethylallyl diphosphate + 2 oxidized [2Fe-2S]-[ferredoxin] + H2O = (2E)-4-hydroxy-3-methylbut-2-enyl diphosphate + 2 reduced [2Fe-2S]-[ferredoxin] + 2 H(+)
Not found in this genome: PksG (COG3425), HMG1 (COG1257), ERG12 (COG1577), ERG8 (COG3890), MVD1 (COG3407)

Pathway or system: Isoprenoid biosynthesis.
